Valine, leucine and isoleucine degradation - Sphaerochaeta pleomorpha
KEGG pathway sgp00280
Organism: Sphaerochaeta pleomorpha (Prokaryotes > Bacteria > Spirochaetota > Sphaerochaeta)
Genes are placed on KEGG's reference pathway by orthology. The organism may not use every step.
Class: Metabolism > Amino acid metabolism

Reactions:
* L-Leucine <=> 4-Methyl-2-oxopentanoate. L-Leucine + 2-Oxoglutarate <=> 4-Methyl-2-oxopentanoate + L-Glutamate (R01090, EC 2.6.1.42). Catalysed by branched-chain amino acid aminotransferase: SpiGrapes_0925, SpiGrapes_1178.
* 4-Methyl-2-oxopentanoate + Thiamin diphosphate => 3-Methyl-1-hydroxybutyl-ThPP. 4-Methyl-2-oxopentanoate + Thiamin diphosphate <=> 3-Methyl-1-hydroxybutyl-ThPP + CO2 (R07601, EC 1.2.4.4). Catalysed by 2-oxoisovalerate dehydrogenase E1 component: SpiGrapes_1326, SpiGrapes_2590.
* 3-Methyl-1-hydroxybutyl-ThPP + Enzyme N6-(lipoyl)lysine <=> [Dihydrolipoyllysine-residue (2-methylpropanoyl)transferase] S-(3-methylbutanoyl)dihydrolipoyllysine + Thiamin diphosphate (R07602, EC 1.2.4.4). Catalysed by 2-oxoisovalerate dehydrogenase E1 component: SpiGrapes_1326, SpiGrapes_2590.
* Enzyme N6-(dihydrolipoyl)lysine => Enzyme N6-(lipoyl)lysine. Enzyme N6-(dihydrolipoyl)lysine + NAD+ <=> Enzyme N6-(lipoyl)lysine + NADH + H+ (R07618, EC 1.8.1.4). Catalysed by dihydrolipoyl dehydrogenase: SpiGrapes_2589.
* 3-Methyl-2-oxobutanoic acid + Thiamin diphosphate => 2-Methyl-1-hydroxypropyl-ThPP. 3-Methyl-2-oxobutanoic acid + Thiamin diphosphate <=> 2-Methyl-1-hydroxypropyl-ThPP + CO2 (R07599, EC 1.2.4.4). Catalysed by 2-oxoisovalerate dehydrogenase E1 component: SpiGrapes_1326, SpiGrapes_2590.
* 2-Methyl-1-hydroxypropyl-ThPP + Enzyme N6-(lipoyl)lysine <=> [Dihydrolipoyllysine-residue (2-methylpropanoyl)transferase] S-(2-methylpropanoyl)dihydrolipoyllysine + Thiamin diphosphate (R07600, EC 1.2.4.4). Catalysed by 2-oxoisovalerate dehydrogenase E1 component: SpiGrapes_1326, SpiGrapes_2590.
* (S)-3-Methyl-2-oxopentanoic acid + Thiamin diphosphate => 2-Methyl-1-hydroxybutyl-ThPP. (S)-3-Methyl-2-oxopentanoic acid + Thiamin diphosphate <=> 2-Methyl-1-hydroxybutyl-ThPP + CO2 (R07603, EC 1.2.4.4). Catalysed by 2-oxoisovalerate dehydrogenase E1 component: SpiGrapes_1326, SpiGrapes_2590.
* Enzyme N6-(lipoyl)lysine + 2-Methyl-1-hydroxybutyl-ThPP => [Dihydrolipoyllysine-residue (2-methylpropanoyl)transferase] S-(2-methylbutanoyl)dihydrolipoyllysine + Thiamin diphosphate. 2-Methyl-1-hydroxybutyl-ThPP + Enzyme N6-(lipoyl)lysine <=> [Dihydrolipoyllysine-residue (2-methylpropanoyl)transferase] S-(2-methylbutanoyl)dihydrolipoyllysine + Thiamin diphosphate (R07604, EC 1.2.4.4). Catalysed by 2-oxoisovalerate dehydrogenase E1 component: SpiGrapes_1326, SpiGrapes_2590.
* Acetyl-CoA <=> Acetoacetyl-CoA. 2 Acetyl-CoA <=> CoA + Acetoacetyl-CoA (R00238, EC 2.3.1.9). Catalysed by acetyl-CoA C-acetyltransferase: SpiGrapes_0204.
* (S)-Methylmalonate semialdehyde => Methylmalonate. (S)-Methylmalonate semialdehyde + NAD+ + H2O <=> Methylmalonate + NADH + H+ (R03869, EC 1.2.1.3). Catalysed by aldehyde dehydrogenase (NAD+): SpiGrapes_0617.
* L-Valine <=> 3-Methyl-2-oxobutanoic acid. L-Valine + 2-Oxoglutarate <=> 3-Methyl-2-oxobutanoic acid + L-Glutamate (R01214, EC 2.6.1.42). Catalysed by branched-chain amino acid aminotransferase: SpiGrapes_0925, SpiGrapes_1178.
* L-Isoleucine <=> (S)-3-Methyl-2-oxopentanoic acid. L-Isoleucine + 2-Oxoglutarate <=> (S)-3-Methyl-2-oxopentanoic acid + L-Glutamate (R02199, EC 2.6.1.42). Catalysed by branched-chain amino acid aminotransferase: SpiGrapes_0925, SpiGrapes_1178.
